Gluconeogenesis in Botrimarina colliarenosi

Class: Carbohydrate biosynthesis. Proteins placed by automatic annotation (unreviewed entries).

Member: triose-phosphate isomerase (EC 5.3.1.1). Genes: tpiA (Pla108_32380, A0A5C6A810)
  D-glyceraldehyde 3-phosphate = dihydroxyacetone phosphate [RHEA:18585]
Member: phosphoenolpyruvate carboxykinase (ATP) (EC 4.1.1.49). Genes: pckA (Pla108_29560, A0A5C6A8J8)
  oxaloacetate + ATP = phosphoenolpyruvate + ADP + CO2 [RHEA:18617]
